Prostaglandin biosynthesis in Amblyomma cajennense

Class: Lipid metabolism. Proteins placed by automatic annotation (unreviewed entries).

Member: prostaglandin-E synthase (EC 5.3.99.3). Genes: A0A023FPV2
  prostaglandin H2 = prostaglandin E2 [RHEA:12893]
  prostaglandin H2 = (12S)-hydroxy-(5Z,8E,10E)-heptadecatrienoate + malonaldehyde [RHEA:48644]
